# Tryptophan metabolism - Salinirubellus salinus
KEGG pathway ssai00380
Organism: Salinirubellus salinus (Prokaryotes > Archaea > Methanobacteriota > Salinirubellus)
The steps and any description are KEGG's general ones. This genome's genes are matched to them by orthology.
Class: Metabolism > Amino acid metabolism

[Reactions]
  3-Hydroxy-L-kynurenine => 3-Hydroxyanthranilate. 3-Hydroxy-L-kynurenine + H2O <=> 3-Hydroxyanthranilate + L-Alanine (R02668, EC 3.7.1.3). Catalysed by kynureninase: kynU (N0B31_15940).
  L-Tryptophan => Indole. L-Tryptophan + H2O <=> Indole + Pyruvate + Ammonia (R00673, EC 4.1.99.1). Catalysed by tryptophanase: N0B31_15445.
  3-Hydroxyanthranilate => Cinnavalininate. 2 3-Hydroxyanthranilate + 4 Oxygen <=> Cinnavalininate + 2 Superoxide + 2 Hydrogen peroxide + 2 H+ (R02670, EC 1.11.1.21). Catalysed by catalase-peroxidase: katG (N0B31_17935).
  Indole-3-acetaldehyde => Indole-3-acetate. Indole-3-acetaldehyde + NAD+ + H2O <=> Indole-3-acetate + NADH + H+ (R02678, EC 1.2.1.3). Catalysed by aldehyde dehydrogenase (NAD+): N0B31_10970, N0B31_11960.
  (Indol-3-yl)acetamide => Indole-3-acetate. (Indol-3-yl)acetamide + H2O <=> Indole-3-acetate + Ammonia (R03096, EC 3.5.1.4). Catalysed by amidase: N0B31_20385.
  3-Indoleacetonitrile => Indole-3-acetate. 3-Indoleacetonitrile + 2 H2O <=> Indole-3-acetate + Ammonia (R03093, EC 3.5.5.1). Catalysed by nitrilase: N0B31_04295.
  L-Formylkynurenine => Formylanthranilate. L-Formylkynurenine + H2O <=> Formylanthranilate + L-Alanine (R03936, EC 3.7.1.3). Catalysed by kynureninase: kynU.
  L-Kynurenine => Anthranilate. L-Kynurenine + H2O <=> Anthranilate + L-Alanine (R00987, EC 3.7.1.3). Catalysed by kynureninase: kynU.
  2-Oxoadipate => Glutaryl-CoA. 2-Oxoadipate + CoA + NAD+ <=> Glutaryl-CoA + CO2 + NADH + H+ (R01933, EC 1.2.1.-). Catalysed by dihydrolipoyl dehydrogenase: lpdA (N0B31_15595).
  Glutaryl-CoA => Crotonoyl-CoA. Glutaryl-CoA + Electron-transferring flavoprotein <=> Crotonoyl-CoA + Reduced electron-transferring flavoprotein + CO2 (R02488, EC 1.3.8.6). Catalysed by glutaryl-CoA dehydrogenase: N0B31_13785.
  Acetoacetyl-CoA => Acetyl-CoA. 2 Acetyl-CoA <=> CoA + Acetoacetyl-CoA (R00238, EC 2.3.1.9). Catalysed by acetyl-CoA C-acetyltransferase: N0B31_00985, N0B31_01015, N0B31_05295, N0B31_07740, N0B31_14370, N0B31_14775, N0B31_19365, N0B31_20425.
  5-Hydroxyindoleacetaldehyde => 5-Hydroxyindoleacetate. 5-Hydroxyindoleacetaldehyde + NAD+ + H2O <=> 5-Hydroxyindoleacetate + H+ + NADH (R04903, EC 1.2.1.3). Catalysed by aldehyde dehydrogenase (NAD+): N0B31_10970, N0B31_11960.
